MapMan bin: Enzyme classification > EC_1 oxidoreductases > EC_1.2 oxidoreductase acting on aldehyde or oxo group of donor
Species: Solanum tuberosum
Database: MapMan bin assignment (PLAZA 5.0)
Identifier: 50.1.2
Parent bin: Enzyme classification > EC_1 oxidoreductases

Genes assigned to this bin (6):
LOC102601322, LOC102591095, PGSC0003DMG400017434, PGSC0003DMG400004998, PGSC0003DMG401006826, PGSC0003DMG400036713
